Organism: Paraplanobispora siamensis. Proteins placed by automatic annotation (unreviewed entries).

Other members. Genes: Psi01_23770 (A0A8J3SCA1)

Pathway: L-phenylalanine degradation (amino-acid degradation) in Paraplanobispora siamensis.
